1-deoxy-D-xylulose 5-phosphate biosynthesis in Chitinophaga silvatica

Class: Metabolic intermediate biosynthesis. Proteins placed by automatic annotation (unreviewed entries).

Sub-pathway: 1-deoxy-D-xylulose 5-phosphate from D-glyceraldehyde 3-phosphate and pyruvate
Step 1 of 1: 1-deoxy-D-xylulose-5-phosphate synthase (EC 2.2.1.7). Genes: dxs (DVR12_12085, A0A3E1YA77)
  D-glyceraldehyde 3-phosphate + pyruvate + H(+) = 1-deoxy-D-xylulose 5-phosphate + CO2 [RHEA:12605]
